Pathway: Pantothenate and CoA biosynthesis - Phnomibacter ginsenosidimutans
KEGG pathway fls00770
Organism: Phnomibacter ginsenosidimutans (Prokaryotes > Bacteria > Bacteroidota > Phnomibacter)
Derived from the reference map by orthology, which does not show that the pathway is active here.
Only part of this genome's gene assignments is listed here.
Class: Metabolism > Metabolism of cofactors and vitamins

Coenzyme A biosynthesis, pantothenate => CoA (module M00120, complete in this genome)
(1) Pantothenate => D-4'-Phosphopantothenate. ATP + Pantothenate <=> ADP + D-4'-Phosphopantothenate (R03018, EC 2.7.1.33). Catalysed by type III pantothenate kinase: GLV81_17205.
(2) D-4'-Phosphopantothenate => (R)-4'-Phosphopantothenoyl-L-cysteine. CTP + D-4'-Phosphopantothenate + L-Cysteine <=> CMP + Diphosphate + (R)-4'-Phosphopantothenoyl-L-cysteine (R04231, EC 6.3.2.5). Catalysed by phosphopantothenoylcysteine decarboxylase / phosphopantothenate---cysteine ligase: coaBC (GLV81_15230).
(3) (R)-4'-Phosphopantothenoyl-L-cysteine => Pantetheine 4'-phosphate. (R)-4'-Phosphopantothenoyl-L-cysteine <=> Pantetheine 4'-phosphate + CO2 (R03269, EC 4.1.1.36). Catalysed by phosphopantothenoylcysteine decarboxylase / phosphopantothenate---cysteine ligase: coaBC.
(4) Pantetheine 4'-phosphate <=> Dephospho-CoA. ATP + Pantetheine 4'-phosphate <=> Diphosphate + Dephospho-CoA (R03035, EC 2.7.7.3). Catalysed by pantetheine-phosphate adenylyltransferase: coaD (GLV81_08725).
(5) Dephospho-CoA => CoA. ATP + Dephospho-CoA <=> ADP + CoA (R00130, EC 2.7.1.24). Catalysed by dephospho-CoA kinase: GLV81_05950.

Pantothenate biosynthesis, valine/L-aspartate => pantothenate (module M00119, partly present)
(1) L-Valine <=> 3-Methyl-2-oxobutanoic acid. L-Valine + 2-Oxoglutarate <=> 3-Methyl-2-oxobutanoic acid + L-Glutamate (R01214, EC 2.6.1.42). Catalysed by branched-chain amino acid aminotransferase: GLV81_11960, GLV81_13975, GLV81_15205.
(2) 3-Methyl-2-oxobutanoic acid => 2-Dehydropantoate. Reaction R01226.
(3) 2-Dehydropantoate <=> (R)-Pantoate. Reaction R02472.
(4) New starting compound: L-Aspartate => beta-Alanine. L-Aspartate <=> beta-Alanine + CO2 (R00489, EC 4.1.1.11). Catalysed by aspartate 1-decarboxylase: GLV81_04620.
(5) (R)-Pantoate + beta-Alanine => Pantothenate. ATP + (R)-Pantoate + beta-Alanine <=> AMP + Diphosphate + Pantothenate (R02473, EC 6.3.2.1). Catalysed by pantoate--beta-alanine ligase: GLV81_04625.

Further reactions
- 3-Aminopropanal => beta-Alanine. 3-Aminopropanal + NAD+ + H2O <=> beta-Alanine + NADH + H+ (R00904, EC 1.2.1.3). Catalysed by aldehyde dehydrogenase (NAD+): GLV81_18155.
- Acyl-carrier protein => Pantetheine 4'-phosphate + Apo-[acyl-carrier protein]. Acyl-carrier protein + H2O <=> Pantetheine 4'-phosphate + Apo-[acyl-carrier protein] (R01623, EC 3.1.4.14). Catalysed by acyl carrier protein phosphodiesterase: GLV81_17185.
- Pyruvate => (S)-2-Acetolactate. (S)-2-Acetolactate + CO2 <=> 2 Pyruvate (R00226, EC 2.2.1.6). Catalysed by acetolactate synthase I/II/III large subunit: ilvB (GLV81_11970); acetolactate synthase I/III small subunit: ilvN (GLV81_11975).
- (S)-2-Acetolactate => (R)-2,3-Dihydroxy-3-methylbutanoate. (R)-2,3-Dihydroxy-3-methylbutanoate + NADP+ <=> (S)-2-Acetolactate + NADPH + H+ (R04439, EC 1.1.1.86). Catalysed by ketol-acid reductoisomerase: ilvC (GLV81_11980).
- (R)-2,3-Dihydroxy-3-methylbutanoate => 3-Methyl-2-oxobutanoic acid. (R)-2,3-Dihydroxy-3-methylbutanoate <=> 3-Methyl-2-oxobutanoic acid + H2O (R04441, EC 4.2.1.9). Catalysed by dihydroxy-acid dehydratase: ilvD (GLV81_11965).
- Pantetheine => Pantetheine 4'-phosphate. ATP + Pantetheine <=> ADP + Pantetheine 4'-phosphate (R02971, EC 2.7.1.33). Catalysed by type III pantothenate kinase: GLV81_17205.
- N-((R)-Pantothenoyl)-L-cysteine => (R)-4'-Phosphopantothenoyl-L-cysteine. ATP + N-((R)-Pantothenoyl)-L-cysteine <=> ADP + (R)-4'-Phosphopantothenoyl-L-cysteine (R04391, EC 2.7.1.33). Catalysed by type III pantothenate kinase: GLV81_17205.

Modules complete in this genome
- Valine/isoleucine biosynthesis, pyruvate => valine / 2-oxobutanoate => isoleucine (M00019)
- Coenzyme A biosynthesis, pantothenate => CoA (M00120)
